L-cysteine biosynthesis in Halobacillus locisalis

Class: Amino-acid biosynthesis. Proteins placed by automatic annotation (unreviewed entries).

Sub-pathway: L-cysteine from L-serine
Step 1 of 2: serine O-acetyltransferase (EC 2.3.1.30). Genes: cysE (H0266_18655, A0A838CYD2)
  L-serine + acetyl-CoA = O-acetyl-L-serine + CoA [RHEA:24560]
Step 2 of 2: cysteine synthase (EC 2.5.1.47). Genes: cysK (H0266_09385, A0A838CT36), cysK (H0266_19235, A0A838CZU6)
  O-acetyl-L-serine + hydrogen sulfide = L-cysteine + acetate [RHEA:14829]
